GMP biosynthesis via salvage pathway in Limimaricola pyoseonensis

Class: Purine metabolism. Proteins placed by automatic annotation (unreviewed entries).

Sub-pathway: GMP from guanine
Step 1 of 1: hypoxanthine phosphoribosyltransferase (EC 2.4.2.8); xanthine phosphoribosyltransferase (EC 2.4.2.22). Genes: gpt (SAMN04488567_2955, A0A1G7GW76)
  IMP + diphosphate = hypoxanthine + 5-phospho-alpha-D-ribose 1-diphosphate [RHEA:17973]
  GMP + diphosphate = guanine + 5-phospho-alpha-D-ribose 1-diphosphate [RHEA:25424]
  XMP + diphosphate = xanthine + 5-phospho-alpha-D-ribose 1-diphosphate [RHEA:10800]
